Peptidyl-diphthamide biosynthesis in Ectocarpus siliculosus

Class: Protein modification. Proteins placed by automatic annotation (unreviewed entries).

Member: diphthine methyl ester synthase (EC 2.1.1.314). Genes: Esi_0014_0175 (D8LF08)
  2-[(3S)-amino-3-carboxypropyl]-L-histidyl-[translation elongation factor 2] + 4 S-adenosyl-L-methionine = diphthine methyl ester-[translation elongation factor 2] + 4 S-adenosyl-L-homocysteine + 3 H(+) [RHEA:42652]
Other members. Genes: Esi_0034_0065 (D7FY72)
